A KEGG organism pathway
Organism: Butyrivibrio fibrisolvens (Prokaryotes > Bacteria > Clostridia > Butyrivibrio)
Projected from a reference pathway through KEGG orthologs, so not all of it need apply to this organism.

## Reaction sequence 1 (genes listed for only part of it)
1. GTP => 2,5-Diamino-6-(5-phospho-D-ribosylamino)pyrimidin-4(3H)-one. GTP + 4 H2O <=> Formate + 2,5-Diamino-6-(5-phospho-D-ribosylamino)pyrimidin-4(3H)-one + 2 Orthophosphate (R00425, EC 3.5.4.25). Catalysed by 3,4-dihydroxy 2-butanone 4-phosphate synthase / GTP cyclohydrolase II: CIY_09010.
2. 2,5-Diamino-6-(5-phospho-D-ribosylamino)pyrimidin-4(3H)-one => 5-Amino-6-(5'-phosphoribosylamino)uracil. 2,5-Diamino-6-(5-phospho-D-ribosylamino)pyrimidin-4(3H)-one + H2O <=> 5-Amino-6-(5'-phosphoribosylamino)uracil + Ammonia (R03459, EC 3.5.4.26). Catalysed by diaminohydroxyphosphoribosylaminopyrimidine deaminase / 5-amino-6-(5-phosphoribosylamino)uracil reductase: CIY_08980.
3. 5-Amino-6-(5'-phosphoribosylamino)uracil => 5-Amino-6-(5'-phospho-D-ribitylamino)uracil. 5-Amino-6-(5'-phospho-D-ribitylamino)uracil + NADP+ <=> 5-Amino-6-(5'-phosphoribosylamino)uracil + NADPH + H+ (R03458, EC 1.1.1.193). Catalysed by diaminohydroxyphosphoribosylaminopyrimidine deaminase / 5-amino-6-(5-phosphoribosylamino)uracil reductase: CIY_08980.
4. 5-Amino-6-(5'-phospho-D-ribitylamino)uracil => 5-Amino-6-(1-D-ribitylamino)uracil. Reaction R07280. No gene is listed for this step.
5. New starting compound: D-Ribulose 5-phosphate => L-3,4-Dihydroxybutan-2-one 4-phosphate. D-Ribulose 5-phosphate <=> L-3,4-Dihydroxybutan-2-one 4-phosphate + Formate (R07281, EC 4.1.99.12). Catalysed by 3,4-dihydroxy 2-butanone 4-phosphate synthase / GTP cyclohydrolase II: CIY_09010.
6. 5-Amino-6-(1-D-ribitylamino)uracil + L-3,4-Dihydroxybutan-2-one 4-phosphate => 6,7-Dimethyl-8-(D-ribityl)lumazine. 5-Amino-6-(1-D-ribitylamino)uracil + L-3,4-Dihydroxybutan-2-one 4-phosphate <=> 6,7-Dimethyl-8-(D-ribityl)lumazine + 2 H2O + Orthophosphate (R04457, EC 2.5.1.78). Catalysed by 6,7-dimethyl-8-ribityllumazine synthase: CIY_09020.
7. 6,7-Dimethyl-8-(D-ribityl)lumazine => Riboflavin. 2 6,7-Dimethyl-8-(D-ribityl)lumazine <=> Riboflavin + 5-Amino-6-(1-D-ribitylamino)uracil (R00066, EC 2.5.1.9). Catalysed by riboflavin synthase: CIY_09000.
8. Riboflavin => FMN. ATP + Riboflavin <=> ADP + FMN (R00549, EC 2.7.1.26). Catalysed by riboflavin kinase / FMN adenylyltransferase: CIY_17870.
9. FMN => FAD. ATP + FMN <=> Diphosphate + FAD (R00161, EC 2.7.7.2). Catalysed by riboflavin kinase / FMN adenylyltransferase: CIY_17870.

## Further reactions
* Dimethylallyl diphosphate => Dimethylallyl phosphate. Dimethylallyl diphosphate + H2O <=> Dimethylallyl phosphate + Orthophosphate (R12896, EC 3.6.1.-). Catalysed by ADP-ribose diphosphatase: CIY_01780, CIY_15980.

This pathway is Riboflavin metabolism - Butyrivibrio fibrisolvens.
KEGG pathway bfi00740
Class: Metabolism > Metabolism of cofactors and vitamins
